# Sphfalx0148s0016 targets

Organism: Sphagnum fallax
Source: PlantRegMap
Method: promoter scan with the factor's binding motif, no further support

Genes with the motif in their promoter (586):
Sphfalx0000s0111, Sphfalx0000s0180, Sphfalx0000s0283, Sphfalx0000s0567, Sphfalx0000s0635, Sphfalx0000s0690, Sphfalx0000s0725, Sphfalx0001s0020, Sphfalx0001s0055, Sphfalx0001s0129, Sphfalx0001s0146, Sphfalx0001s0212, Sphfalx0001s0259, Sphfalx0001s0284, Sphfalx0001s0311, Sphfalx0001s0428, Sphfalx0002s0049, Sphfalx0002s0050, Sphfalx0002s0056, Sphfalx0002s0087, Sphfalx0002s0240, Sphfalx0002s0408, Sphfalx0003s0022, Sphfalx0003s0027, Sphfalx0003s0070,
Sphfalx0003s0151, Sphfalx0003s0156, Sphfalx0003s0195, Sphfalx0003s0239, Sphfalx0003s0325, Sphfalx0003s0329, Sphfalx0003s0350, Sphfalx0003s0393, Sphfalx0004s0020, Sphfalx0004s0049, Sphfalx0004s0098, Sphfalx0004s0099, Sphfalx0004s0104, Sphfalx0004s0114, Sphfalx0004s0201, Sphfalx0004s0281, Sphfalx0004s0283, Sphfalx0004s0336, Sphfalx0004s0339, Sphfalx0004s0369, Sphfalx0004s0376, Sphfalx0005s0015, Sphfalx0005s0017, Sphfalx0005s0030, Sphfalx0005s0057,
Sphfalx0005s0094, Sphfalx0005s0126, Sphfalx0005s0174, Sphfalx0005s0244, Sphfalx0005s0375, Sphfalx0006s0113, Sphfalx0006s0121, Sphfalx0006s0126, Sphfalx0006s0229, Sphfalx0006s0248, Sphfalx0006s0282, Sphfalx0006s0315, Sphfalx0006s0326, Sphfalx0006s0367, Sphfalx0006s0391, Sphfalx0006s0392, Sphfalx0007s0015, Sphfalx0007s0122, Sphfalx0007s0224, Sphfalx0007s0245, Sphfalx0007s0305, Sphfalx0007s0315, Sphfalx0008s0019, Sphfalx0008s0058, Sphfalx0008s0060,
Sphfalx0008s0070, Sphfalx0008s0164, Sphfalx0008s0173, Sphfalx0008s0175, Sphfalx0008s0246, Sphfalx0009s0033, Sphfalx0009s0073, Sphfalx0009s0130, Sphfalx0009s0144, Sphfalx0009s0158, Sphfalx0009s0162, Sphfalx0009s0172, Sphfalx0009s0212, Sphfalx0009s0224, Sphfalx0009s0305, Sphfalx0010s0022, Sphfalx0010s0055, Sphfalx0010s0056, Sphfalx0010s0077, Sphfalx0010s0087, Sphfalx0010s0101, Sphfalx0010s0162, Sphfalx0011s0064, Sphfalx0011s0077, Sphfalx0011s0083,
Sphfalx0011s0127, Sphfalx0011s0136, Sphfalx0011s0150, Sphfalx0011s0217, Sphfalx0012s0046, Sphfalx0012s0070, Sphfalx0012s0072, Sphfalx0012s0185, Sphfalx0013s0073, Sphfalx0013s0092, Sphfalx0013s0129, Sphfalx0013s0176, Sphfalx0013s0193, Sphfalx0013s0290, Sphfalx0014s0036, Sphfalx0014s0060, Sphfalx0014s0128, Sphfalx0014s0231, Sphfalx0015s0015, Sphfalx0015s0029, Sphfalx0015s0073, Sphfalx0015s0093, Sphfalx0015s0166, Sphfalx0016s0051, Sphfalx0016s0062,
Sphfalx0016s0071, Sphfalx0016s0199, Sphfalx0016s0248, Sphfalx0017s0022, Sphfalx0017s0059, Sphfalx0017s0102, Sphfalx0017s0107, Sphfalx0017s0160, Sphfalx0018s0042, Sphfalx0018s0072, Sphfalx0018s0127, Sphfalx0018s0182, Sphfalx0018s0211, Sphfalx0018s0239, Sphfalx0019s0017, Sphfalx0019s0096, Sphfalx0019s0134, Sphfalx0019s0143, Sphfalx0019s0182, Sphfalx0019s0205, Sphfalx0019s0210, Sphfalx0020s0020, Sphfalx0020s0091, Sphfalx0020s0112, Sphfalx0020s0189,
Sphfalx0021s0071, Sphfalx0021s0141, Sphfalx0021s0178, Sphfalx0022s0041, Sphfalx0022s0110, Sphfalx0022s0190, Sphfalx0023s0017, Sphfalx0023s0141, Sphfalx0024s0011, Sphfalx0024s0020, Sphfalx0024s0070, Sphfalx0024s0175, Sphfalx0024s0181, Sphfalx0025s0007, Sphfalx0025s0026, Sphfalx0025s0093, Sphfalx0025s0156, Sphfalx0026s0057, Sphfalx0026s0106, Sphfalx0026s0157, Sphfalx0027s0008, Sphfalx0027s0057, Sphfalx0027s0062, Sphfalx0027s0065, Sphfalx0027s0066,
Sphfalx0027s0151, Sphfalx0028s0050, Sphfalx0028s0061, Sphfalx0028s0079, Sphfalx0028s0146, Sphfalx0028s0162, Sphfalx0029s0029, Sphfalx0029s0086, Sphfalx0029s0087, Sphfalx0029s0201, Sphfalx0030s0022, Sphfalx0030s0027, Sphfalx0030s0070, Sphfalx0030s0085, Sphfalx0030s0112, Sphfalx0030s0131, Sphfalx0030s0137, Sphfalx0030s0147, Sphfalx0031s0133, Sphfalx0031s0145, Sphfalx0031s0154, Sphfalx0032s0184, Sphfalx0033s0001, Sphfalx0033s0016, Sphfalx0033s0027,
Sphfalx0033s0035, Sphfalx0033s0037, Sphfalx0034s0028, Sphfalx0034s0035, Sphfalx0034s0058, Sphfalx0034s0059, Sphfalx0034s0139, Sphfalx0034s0161, Sphfalx0034s0173, Sphfalx0036s0091, Sphfalx0036s0092, Sphfalx0036s0152, Sphfalx0036s0153, Sphfalx0037s0011, Sphfalx0037s0075, Sphfalx0037s0147, Sphfalx0038s0028, Sphfalx0038s0050, Sphfalx0038s0117, Sphfalx0038s0134, Sphfalx0038s0140, Sphfalx0039s0124, Sphfalx0040s0028, Sphfalx0040s0047, Sphfalx0040s0054,
Sphfalx0040s0081, Sphfalx0040s0142, Sphfalx0041s0087, Sphfalx0042s0034, Sphfalx0042s0052, Sphfalx0043s0131, Sphfalx0045s0116, Sphfalx0046s0045, Sphfalx0046s0075, Sphfalx0047s0013, Sphfalx0047s0088, Sphfalx0047s0129, Sphfalx0047s0146, Sphfalx0047s0162, Sphfalx0048s0014, Sphfalx0048s0076, Sphfalx0048s0086, Sphfalx0048s0104, Sphfalx0048s0123, Sphfalx0048s0130, Sphfalx0049s0002, Sphfalx0049s0003, Sphfalx0050s0013, Sphfalx0050s0029, Sphfalx0050s0041,
Sphfalx0051s0028, Sphfalx0052s0051, Sphfalx0052s0088, Sphfalx0052s0111, Sphfalx0052s0112, Sphfalx0054s0021, Sphfalx0054s0078, Sphfalx0054s0109, Sphfalx0055s0091, Sphfalx0056s0059, Sphfalx0056s0060, Sphfalx0056s0075, Sphfalx0057s0011, Sphfalx0057s0057, Sphfalx0057s0069, Sphfalx0058s0022, Sphfalx0058s0023, Sphfalx0058s0035, Sphfalx0058s0086, Sphfalx0059s0018, Sphfalx0059s0020, Sphfalx0059s0038, Sphfalx0059s0056, Sphfalx0060s0027, Sphfalx0060s0046,
Sphfalx0060s0107, Sphfalx0062s0023, Sphfalx0062s0048, Sphfalx0062s0090, Sphfalx0062s0125, Sphfalx0063s0005, Sphfalx0063s0059, Sphfalx0063s0062, Sphfalx0065s0009, Sphfalx0065s0010, Sphfalx0065s0038, Sphfalx0065s0042, Sphfalx0065s0071, Sphfalx0065s0077, Sphfalx0065s0102, Sphfalx0065s0138, Sphfalx0066s0073, Sphfalx0067s0011, Sphfalx0067s0073, Sphfalx0068s0027, Sphfalx0068s0110, Sphfalx0069s0063, Sphfalx0069s0080, Sphfalx0071s0066, Sphfalx0072s0046,
Sphfalx0073s0071, Sphfalx0073s0092, Sphfalx0073s0093, Sphfalx0074s0020, Sphfalx0074s0079, Sphfalx0075s0015, Sphfalx0075s0065, Sphfalx0076s0030, Sphfalx0076s0081, Sphfalx0077s0062, Sphfalx0077s0077, Sphfalx0078s0005, Sphfalx0078s0051, Sphfalx0078s0077, Sphfalx0078s0083, Sphfalx0078s0085, Sphfalx0078s0091, Sphfalx0079s0079, Sphfalx0079s0095, Sphfalx0080s0001, Sphfalx0080s0037, Sphfalx0080s0071, Sphfalx0081s0036, Sphfalx0081s0039, Sphfalx0081s0100,
Sphfalx0082s0006, Sphfalx0082s0021, Sphfalx0082s0030, Sphfalx0082s0082, Sphfalx0082s0109, Sphfalx0084s0043, Sphfalx0085s0016, Sphfalx0085s0017, Sphfalx0085s0045, Sphfalx0085s0086, Sphfalx0086s0019, Sphfalx0086s0038, Sphfalx0086s0052, Sphfalx0088s0009, Sphfalx0088s0029, Sphfalx0088s0068, Sphfalx0088s0072, Sphfalx0089s0028, Sphfalx0090s0046, Sphfalx0090s0082, Sphfalx0090s0084, Sphfalx0090s0087, Sphfalx0090s0111, Sphfalx0091s0025, Sphfalx0091s0091,
Sphfalx0092s0061, Sphfalx0093s0041, Sphfalx0093s0049, Sphfalx0093s0050, Sphfalx0093s0084, Sphfalx0094s0031, Sphfalx0094s0054, Sphfalx0094s0058, Sphfalx0094s0062, Sphfalx0095s0024, Sphfalx0095s0030, Sphfalx0095s0045, Sphfalx0095s0053, Sphfalx0096s0023, Sphfalx0096s0034, Sphfalx0096s0068, Sphfalx0097s0014, Sphfalx0097s0016, Sphfalx0097s0052, Sphfalx0098s0024, Sphfalx0098s0071, Sphfalx0098s0079, Sphfalx0098s0081, Sphfalx0099s0026, Sphfalx0100s0029,
Sphfalx0100s0065, Sphfalx0100s0066, Sphfalx0100s0071, Sphfalx0101s0032, Sphfalx0102s0075, Sphfalx0102s0097, Sphfalx0103s0015, Sphfalx0103s0076, Sphfalx0104s0065, Sphfalx0104s0079, Sphfalx0106s0067, Sphfalx0107s0009, Sphfalx0107s0063, Sphfalx0107s0064, Sphfalx0108s0078, Sphfalx0109s0024, Sphfalx0110s0041, Sphfalx0111s0017, Sphfalx0113s0012, Sphfalx0113s0073, Sphfalx0113s0074, Sphfalx0114s0003, Sphfalx0114s0007, Sphfalx0116s0072, Sphfalx0117s0011,
Sphfalx0117s0022, Sphfalx0117s0061, Sphfalx0117s0068, Sphfalx0117s0069, Sphfalx0118s0014, Sphfalx0118s0029, Sphfalx0118s0039, Sphfalx0119s0078, Sphfalx0121s0013, Sphfalx0121s0016, Sphfalx0122s0013, Sphfalx0122s0037, Sphfalx0123s0034, Sphfalx0124s0007, Sphfalx0124s0019, Sphfalx0124s0052, Sphfalx0126s0045, Sphfalx0127s0031, Sphfalx0127s0036, Sphfalx0128s0045, Sphfalx0128s0047, Sphfalx0128s0052, Sphfalx0129s0034, Sphfalx0132s0050, Sphfalx0133s0003,
Sphfalx0135s0043, Sphfalx0135s0051, Sphfalx0136s0007, Sphfalx0136s0041, Sphfalx0137s0023, Sphfalx0138s0003, Sphfalx0140s0002, Sphfalx0141s0016, Sphfalx0141s0054, Sphfalx0142s0004, Sphfalx0142s0006, Sphfalx0142s0024, Sphfalx0143s0022, Sphfalx0143s0034, Sphfalx0146s0045, Sphfalx0147s0027, Sphfalx0148s0025, Sphfalx0149s0012, Sphfalx0149s0036, Sphfalx0149s0042, Sphfalx0151s0024, Sphfalx0152s0011, Sphfalx0152s0021, Sphfalx0153s0003, Sphfalx0153s0012,
Sphfalx0156s0029, Sphfalx0156s0039, Sphfalx0159s0020, Sphfalx0159s0022, Sphfalx0159s0036, Sphfalx0160s0029, Sphfalx0162s0026, Sphfalx0163s0038, Sphfalx0164s0009, Sphfalx0164s0026, Sphfalx0166s0016, Sphfalx0166s0034, Sphfalx0169s0003, Sphfalx0169s0004, Sphfalx0169s0006, Sphfalx0171s0022, Sphfalx0172s0008, Sphfalx0173s0008, Sphfalx0173s0017, Sphfalx0173s0053, Sphfalx0174s0005, Sphfalx0174s0009, Sphfalx0176s0046, Sphfalx0177s0013, Sphfalx0179s0040,
Sphfalx0180s0002, Sphfalx0180s0017, Sphfalx0183s0012, Sphfalx0185s0021, Sphfalx0185s0026, Sphfalx0187s0024, Sphfalx0192s0013, Sphfalx0192s0026, Sphfalx0192s0044, Sphfalx0193s0021, Sphfalx0195s0041, Sphfalx0197s0008, Sphfalx0197s0035, Sphfalx0198s0012, Sphfalx0199s0015, Sphfalx0200s0007, Sphfalx0200s0020, Sphfalx0201s0013, Sphfalx0202s0018, Sphfalx0202s0019, Sphfalx0204s0001, Sphfalx0204s0007, Sphfalx0206s0024, Sphfalx0208s0034, Sphfalx0211s0013,
Sphfalx0211s0018, Sphfalx0215s0017, Sphfalx0215s0030, Sphfalx0216s0001, Sphfalx0216s0002, Sphfalx0218s0019, Sphfalx0221s0006, Sphfalx0222s0022, Sphfalx0228s0026, Sphfalx0231s0002, Sphfalx0231s0007, Sphfalx0232s0008, Sphfalx0232s0011, Sphfalx0233s0004, Sphfalx0233s0008, Sphfalx0233s0016, Sphfalx0238s0001, Sphfalx0238s0015, Sphfalx0238s0018, Sphfalx0239s0017, Sphfalx0241s0010, Sphfalx0242s0020, Sphfalx0244s0006, Sphfalx0246s0018, Sphfalx0248s0002,
Sphfalx0252s0001, Sphfalx0255s0010, Sphfalx0258s0006, Sphfalx0258s0008, Sphfalx0259s0001, Sphfalx0259s0008, Sphfalx0259s0014, Sphfalx0264s0010, Sphfalx0269s0010, Sphfalx0273s0019, Sphfalx0273s0020, Sphfalx0274s0019, Sphfalx0277s0008, Sphfalx0279s0019, Sphfalx0279s0020, Sphfalx0283s0007, Sphfalx0288s0002, Sphfalx0289s0001, Sphfalx0292s0014, Sphfalx0293s0001, Sphfalx0293s0005, Sphfalx0293s0011, Sphfalx0295s0010, Sphfalx0297s0005, Sphfalx0305s0010,
Sphfalx0305s0012, Sphfalx0312s0013, Sphfalx0313s0004, Sphfalx0315s0007, Sphfalx0315s0008, Sphfalx0326s0008, Sphfalx0331s0002, Sphfalx0335s0005, Sphfalx0336s0006, Sphfalx0341s0006, Sphfalx0341s0013, Sphfalx0341s0015, Sphfalx0342s0007, Sphfalx0342s0008, Sphfalx0342s0009, Sphfalx0344s0002, Sphfalx0344s0003, Sphfalx0347s0001, Sphfalx0348s0010, Sphfalx0396s0003, Sphfalx0407s0004, Sphfalx0424s0001, Sphfalx0428s0002, Sphfalx0437s0002, Sphfalx0439s0004,
Sphfalx0457s0002, Sphfalx0479s0001, Sphfalx0492s0001, Sphfalx0492s0003, Sphfalx0507s0003, Sphfalx0507s0004, Sphfalx0535s0002, Sphfalx0542s0001, Sphfalx0551s0001, Sphfalx0656s0001, Sphfalx0712s0001
